# Solute transport > carrier-mediated transport > MFS superfamily > OCT family > nicotinate transporter (NiaP)

Organism: Capsicum annuum
Source: MapMan bin assignment (PLAZA 5.0)

Genes assigned to this bin (2):
- CAN.G1124.6
- CAN.G790.2

Identifier: 24.2.2.3.1
Parent bin: Solute transport > carrier-mediated transport > MFS superfamily > OCT family
